Tetrahydrofolate interconversion in Desulfuribacillus stibiiarsenatis

Class: One-carbon metabolism. Proteins placed by automatic annotation (unreviewed entries).

Member: glycine hydroxymethyltransferase (EC 2.1.2.1). Genes: glyA (BHU72_04920, A0A1E5L5K0)
  (6R)-5,10-methylene-5,6,7,8-tetrahydrofolate + glycine + H2O = (6S)-5,6,7,8-tetrahydrofolate + L-serine [RHEA:15481]
Member: methylenetetrahydrofolate reductase (NADH) (EC 1.5.1.54); methylenetetrahydrofolate reductase [NAD(P)H] (EC 1.5.1.20). Genes: BHU72_13590 (A0A1E5L8J6), BHU72_01810 (A0A1E5LAB9)
  (6S)-5-methyl-5,6,7,8-tetrahydrofolate + NAD(+) = (6R)-5,10-methylene-5,6,7,8-tetrahydrofolate + NADH + H(+) [RHEA:19821]
Member: formate--tetrahydrofolate ligase (EC 6.3.4.3). Genes: fhs (BHU72_11185, A0A1E5L348)
  (6S)-5,6,7,8-tetrahydrofolate + formate + ATP = (6R)-10-formyltetrahydrofolate + ADP + phosphate [RHEA:20221]
Member: methenyltetrahydrofolate cyclohydrolase (EC 3.5.4.9); methylenetetrahydrofolate dehydrogenase (NADP(+)) (EC 1.5.1.5). Genes: folD (BHU72_02385, A0A1E5L6C2)
  (6R)-5,10-methenyltetrahydrofolate + H2O = (6R)-10-formyltetrahydrofolate + H(+) [RHEA:23700]
  (6R)-5,10-methylene-5,6,7,8-tetrahydrofolate + NADP(+) = (6R)-5,10-methenyltetrahydrofolate + NADPH [RHEA:22812]
